# One carbon pool by folate - Vibrio splendidus
KEGG pathway vsl00670
Organism: Vibrio splendidus (Prokaryotes > Bacteria > other Gammaproteobacteria > Vibrio)
The steps and any description are KEGG's general ones. This genome's genes are matched to them by orthology.
Class: Metabolism > Metabolism of cofactors and vitamins

C1-unit interconversion, prokaryotes (module M00140, complete in this genome)
1) Tetrahydrofolate <=> 5,10-Methylenetetrahydrofolate. 5,10-Methylenetetrahydrofolate + Glycine + H2O <=> Tetrahydrofolate + L-Serine (R00945, EC 2.1.2.1). Catalysed by glycine hydroxymethyltransferase: LTQ54_12435, LTQ54_21210.
2) 5,10-Methylenetetrahydrofolate <=> 5,10-Methenyltetrahydrofolate. 5,10-Methylenetetrahydrofolate + NADP+ <=> 5,10-Methenyltetrahydrofolate + NADPH (R01220, EC 1.5.1.5). Catalysed by methylenetetrahydrofolate dehydrogenase (NADP+) / methenyltetrahydrofolate cyclohydrolase: folD (LTQ54_13235).
3) 5,10-Methenyltetrahydrofolate <=> 10-Formyltetrahydrofolate. 5,10-Methenyltetrahydrofolate + H2O <=> 10-Formyltetrahydrofolate + H+ (R01655, EC 3.5.4.9). Catalysed by methylenetetrahydrofolate dehydrogenase (NADP+) / methenyltetrahydrofolate cyclohydrolase: folD.
4) 10-Formyltetrahydrofolate <=> Tetrahydrofolate. Tetrahydrofolate + Formate + ATP <=> ADP + Orthophosphate + 10-Formyltetrahydrofolate (R00943, EC 6.3.4.3). Catalysed by formate--tetrahydrofolate ligase: LTQ54_21165.

Betaine biosynthesis, choline => betaine (module M00555, complete in this genome)
1) Choline => Betaine aldehyde. Choline + Acceptor <=> Betaine aldehyde + Reduced acceptor (R01025, EC 1.1.99.1). Catalysed by choline dehydrogenase: betA (LTQ54_16435).
2) Betaine aldehyde => Betaine. Betaine aldehyde + NAD+ + H2O <=> Betaine + NADH + 2 H+ (R02565, EC 1.2.1.8). Catalysed by betaine-aldehyde dehydrogenase: betB (LTQ54_16440). Alternatively: Betaine aldehyde + NADP+ + H2O <=> Betaine + NADPH + 2 H+ (R02566, EC 1.2.1.8). Catalysed by betaine-aldehyde dehydrogenase: betB.

Further reactions
  L-Methionine => S-Adenosyl-L-methionine. Orthophosphate + Diphosphate + S-Adenosyl-L-methionine <=> ATP + L-Methionine + H2O (R00177, EC 2.5.1.6). Catalysed by S-adenosylmethionine synthetase: metK (LTQ54_11030).
  5-Methyltetrahydrofolate <=> Tetrahydrofolate. 5-Methyltetrahydrofolate + L-Homocysteine <=> Tetrahydrofolate + L-Methionine (R00946, EC 2.1.1.13). Catalysed by 5-methyltetrahydrofolate--homocysteine methyltransferase: metH (LTQ54_07130).
  Tetrahydrofolate <=> 5,10-Methylenetetrahydrofolate. [Protein]-S8-aminomethyldihydrolipoyllysine + Tetrahydrofolate <=> Dihydrolipoylprotein + 5,10-Methylenetetrahydrofolate + Ammonia (R04125, EC 2.1.2.10). Catalysed by glycine cleavage system T protein (aminomethyltransferase): gcvT (LTQ54_21200).
  5,10-Methylenetetrahydrofolate <=> Dihydrofolate. dUMP + 5,10-Methylenetetrahydrofolate <=> Dihydrofolate + dTMP (R02101, EC 2.1.1.45). Catalysed by thymidylate synthase: LTQ54_06175.
  Dihydrofolate <=> Tetrahydrofolate. Tetrahydrofolate + NAD+ <=> Dihydrofolate + NADH + H+ (R00936, EC 1.5.1.3). Catalysed by dihydrofolate reductase: folA (LTQ54_06875); dihydromonapterin reductase / dihydrofolate reductase: folM (LTQ54_02150).
  Dihydrofolate <=> Tetrahydrofolate. Tetrahydrofolate + NADP+ <=> Dihydrofolate + NADPH + H+ (R00939, EC 1.5.1.3). Catalysed by dihydrofolate reductase: folA; dihydromonapterin reductase / dihydrofolate reductase: folM.
  5,10-Methylenetetrahydrofolate => 5-Methyltetrahydrofolate. 5-Methyltetrahydrofolate + NAD+ <=> 5,10-Methylenetetrahydrofolate + NADH + H+ (R07168, EC 1.5.1.54). Catalysed by methylenetetrahydrofolate reductase (NADH): metF (LTQ54_09965).
  5,10-Methenyltetrahydrofolate => Folinic acid. Folinic acid <=> 5,10-Methenyltetrahydrofolate + H2O (R02300, EC 2.1.2.10). Catalysed by glycine cleavage system T protein (aminomethyltransferase): gcvT.
  Folinic acid => 5,10-Methenyltetrahydrofolate. ATP + Folinic acid + H+ <=> ADP + Orthophosphate + 5,10-Methenyltetrahydrofolate (R02301, EC 6.3.3.2). Catalysed by 5-formyltetrahydrofolate cyclo-ligase: LTQ54_11085.
  5,10-Methenyltetrahydrofolate => Tetrahydrofolate. 5'-Phosphoribosylglycinamide + 5,10-Methenyltetrahydrofolate + H2O <=> 5'-Phosphoribosyl-N-formylglycinamide + Tetrahydrofolate (R04326, EC 2.1.2.2). Catalysed by phosphoribosylglycinamide formyltransferase 1: purN (LTQ54_12695).
  10-Formyltetrahydrofolate => Tetrahydrofolate. 10-Formyltetrahydrofolate + H2O <=> Formate + Tetrahydrofolate (R00944, EC 3.5.1.10). Catalysed by formyltetrahydrofolate deformylase: purU (LTQ54_13150).
  10-Formyltetrahydrofolate <=> Tetrahydrofolate. 10-Formyltetrahydrofolate + 5'-Phosphoribosylglycinamide <=> Tetrahydrofolate + 5'-Phosphoribosyl-N-formylglycinamide (R04325, EC 2.1.2.2). Catalysed by phosphoribosylglycinamide formyltransferase 1: purN.
  10-Formyltetrahydrofolate <=> Tetrahydrofolate. 10-Formyltetrahydrofolate + 1-(5'-Phosphoribosyl)-5-amino-4-imidazolecarboxamide <=> Tetrahydrofolate + 1-(5'-Phosphoribosyl)-5-formamido-4-imidazolecarboxamide (R04560, EC 2.1.2.3). Catalysed by phosphoribosylaminoimidazolecarboxamide formyltransferase / IMP cyclohydrolase: purH (LTQ54_09685).
  Folate => Tetrahydrofolate. Tetrahydrofolate + 2 NAD+ <=> Folate + 2 NADH + 2 H+ (R00937, EC 1.5.1.3). Catalysed by dihydrofolate reductase: folA.
  Folate => Tetrahydrofolate. Tetrahydrofolate + 2 NADP+ <=> Folate + 2 NADPH + 2 H+ (R00940, EC 1.5.1.3). Catalysed by dihydrofolate reductase: folA.
  Folate <=> Dihydrofolate. Dihydrofolate + NAD+ <=> Folate + NADH + H+ (R02235, EC 1.5.1.3). Catalysed by dihydrofolate reductase: folA.
  Folate <=> Dihydrofolate. Dihydrofolate + NADP+ <=> Folate + NADPH + H+ (R02236, EC 1.5.1.3). Catalysed by dihydrofolate reductase: folA.

Other genes on the map
  gcvP (LTQ54_21220): aminomethyl-transferring glycine dehydrogenase [K00281; EC 1.4.4.2]
  LTQ54_10015: dihydrolipoyl dehydrogenase [K00382; EC 1.8.1.4]
  lpdA (LTQ54_11485): dihydrolipoyl dehydrogenase [K00382; EC 1.8.1.4]
  gcvH (LTQ54_21215): glycine cleavage system protein GcvH [K02437]

Modules complete in this genome
  Tetrahydrofolate biosynthesis, GTP => THF (M00126)
  C1-unit interconversion, prokaryotes (M00140)
  Betaine biosynthesis, choline => betaine (M00555)
  Glycine cleavage system (M00621)
